MapMan bin: Chromatin organisation > DNA methylation > RNA-directed DNA methylation (RdDM) pathway > RNA polymerase-V auxiliary factor (KTF1/SPT5L)
Species: Digitaria exilis
Database: MapMan bin assignment (PLAZA 5.0)
Identifier: 12.5.1.5
Parent bin: Chromatin organisation > DNA methylation > RNA-directed DNA methylation (RdDM) pathway

Genes assigned to this bin (2):
- Dexi3A01G0019560
- Dexi3B01G0020080
